One subsystem of EMBL GEMs Acidihalobacter prosperus DSM 5130, a genome-scale metabolic model of Acidihalobacter prosperus DSM 5130: 47 reactions and 26 genes.
The model file names no subsystems; reactions are grouped by the subsystem or pathway that their identifiers have in BiGG, VMH, KEGG or MetaCyc, so a group may be only a fragment of its pathway.

- D-Arabinose 5-phosphate + H2O + Phosphoenolpyruvate → 3-Deoxy-D-manno-octulosonate 8-phosphate + Phosphate in the cytosol. 3-deoxy -D-manno-octulosonic -acid 8-phosphate synthase (EC 2.5.1.55), encoded by WP_038091968.1.
- H2O + 3-Deoxy-D-manno-octulosonate 8-phosphate → 3-Deoxy-D-manno-2-octulosonate + Phosphate in the cytosol. 3-deoxy-manno-octulosonate-8-phosphatase (EC 3.1.3.45), encoded by WP_082954505.1.
- CTP + 3-Deoxy-D-manno-2-octulosonate → CMP-3-deoxy-D-manno-octulosonate + Diphosphate in the cytosol. 3-deoxy-manno-octulosonate cytidylyltransferase (EC 2.7.7.38), encoded by WP_038086572.1.
- CMP-3-deoxy-D-manno-octulosonate + 2,3,2'3'-Tetrakis(beta-hydroxymyristoyl)-D-glucosaminyl-1,6-beta-D-glucosamine 1,4'-bisphosphate → CMP + H+ + KDO-lipid IV(A) in the cytosol. 3-deoxy-D-manno-octulosonic acid transferase (EC 2.4.99.12), encoded by WP_038093743.1.
- CMP-3-deoxy-D-manno-octulosonate + KDO-lipid IV(A) → CMP + H+ + KDO(2)-lipid IV(A) in the cytosol. 3-deoxy-D-manno-octulosonic acid transferase (EC 2.4.99.13), encoded by WP_038093743.1.
- Dodecanoyl-ACP (n-C12:0ACP) + KDO(2)-lipid IV(A) → Acyl carrier protein + KDO(2)-lipid IV(A) with laurate in the cytosol. Endotoxin Synthesis (lauroyl transferase) (EC 2.3.1.241), encoded by WP_082954566.1.
- (R)-3-Hydroxytetradecanoyl-[acyl-carrier protein] + UDP-N-acetyl-D-glucosamine ⇌ Acyl carrier protein + UDP-3-O-(3-hydroxytetradecanoyl)-N-acetylglucosamine in the cytosol. UDP-N-acetylglucosamine acyltransferase (EC 2.3.1.129), encoded by WP_038086784.1 or (WP_038086394.1 and WP_038086784.1).
- H2O + UDP-3-O-(3-hydroxytetradecanoyl)-N-acetylglucosamine → Acetate + UDP-3-O-(3-hydroxytetradecanoyl)-D-glucosamine in the cytosol. UDP-3-O-acetylglucosamine deacetylase (EC 3.5.1.108), encoded by WP_038088934.1.
- (R)-3-Hydroxytetradecanoyl-[acyl-carrier protein] + UDP-3-O-(3-hydroxytetradecanoyl)-D-glucosamine → Acyl carrier protein + H+ + UDP-2,3-bis(3-hydroxytetradecanoyl)glucosamine in the cytosol. UDP-3-O-(3-hydroxymyristoyl)glucosamine acyltransferase (EC 2.3.1.191), encoded by WP_065089228.1.
- 2,3-Bis(3-hydroxytetradecanoyl)-beta-D-glucosaminyl 1-phosphate + UDP-2,3-bis(3-hydroxytetradecanoyl)glucosamine → H+ + Lipid A Disaccharide + UDP in the cytosol. Lipid A disaccaride synthase (EC 2.4.1.182), encoded by WP_065089227.1.
- ATP + Lipid A Disaccharide → ADP + H+ + 2,3,2'3'-Tetrakis(beta-hydroxymyristoyl)-D-glucosaminyl-1,6-beta-D-glucosamine 1,4'-bisphosphate in the cytosol. Tetraacyldisaccharide 4'kinase (EC 2.7.1.130), encoded by WP_065089185.1.
- H2O + UDP-2,3-bis(3-hydroxytetradecanoyl)glucosamine → 2 H+ + 2,3-Bis(3-hydroxytetradecanoyl)-beta-D-glucosaminyl 1-phosphate + UMP in the cytosol. UDP-sugar hydrolase (EC 3.6.1.54), encoded by WP_038087546.1 or WP_038090846.1.
- KDO(2)-lipid IV(A) with laurate + Myristoyl-ACP (n-C14:0ACP) → Acyl carrier protein + KDO(2)-lipid (A) in the cytosol. Endotoxin Synthesis (myristoyl transferase) (EC 2.3.1.243), encoded by WP_082954387.1.
- ADP-L-glycero-D-manno-heptose + KDO(2)-lipid (A) → ADP + H+ + Heptosyl-kdo2-lipidA in the cytosol. Heptosyltransferase I (LPS core synthesis) (EC 2.4), encoded by WP_038093687.1.
- ADP-L-glycero-D-manno-heptose + Heptosyl-kdo2-lipidA → ADP + H+ + Heptosyl-heptosyl-kdo2-lipidA in the cytosol. Heptosyltransferase II (LPS core synthesis) (EC 2), encoded by WP_038093684.1 or WP_065089559.1.
- Heptosyl-heptosyl-kdo2-lipidA + UDPglucose → H+ + UDP + Glucosyl-heptosyl-heptosyl-kdo2-lipidA in the cytosol. Glucosyltransferase (LPS core synthesis) (glucosyl-(1->4Hep1)-heptosyl-(1->3)-heptosyl-(1->5)-kdo2-lipidA), encoded by WP_038093690.1.
- ADP-L-glycero-D-manno-heptose + Glucosyl-heptosyl-heptosyl-kdo2-lipidA → ADP + H+ + Heptosyl-glucosyl-heptosyl-heptosyl-kdo2-lipidA in the cytosol. Heptosyltransferase (LPS core synthesis) (heptosyl-(1->3Hep2)-glucosyl-(1->4Hep1)-heptosyl-(1->3)-heptosyl-(1->5)-kdo2-lipidA), no gene assigned.
- ATP [cytosol] + H2O [cytosol] + Heptosyl-glucosyl-heptosyl-heptosyl-kdo2-lipidA [cytosol] → ADP [cytosol] + H+ [cytosol] + Phosphate [cytosol] + Heptosyl-glucosyl-heptosyl-heptosyl-kdo2-lipidA [periplasm]. Geobacter metallireucens modelified lipid A transport via ABC system (periplasm), encoded by WP_065089243.1.
- Undecaprenyl phosphate-4-amino-4-deoxy-L-arabinose + Heptosyl-glucosyl-heptosyl-heptosyl-kdo2-lipidA → Undecaprenyl phosphate + 4-Amino-4-deoxy-L-arabinose modified core oligosaccharide lipid A (G. metallireducens, variant 1) in the periplasm. 4-amino-4-deoxy-L-arabinotransferase (LPS lipid A modification, periplasmic face of membrane)), no gene assigned.
- ATP [cytosol] + H2O [cytosol] + 4-Amino-4-deoxy-L-arabinose modified core oligosaccharide lipid A (G. metallireducens, variant 1) [periplasm] → ADP [cytosol] + H+ [cytosol] + Phosphate [cytosol] + 4-Amino-4-deoxy-L-arabinose modified core oligosaccharide lipid A (G. metallireducens, variant 1) [extracellular space]. G. metallireducens core lipid A transport via ABC system (periplasm to extracellular), no gene assigned.
- Undecaprenyl phosphate [periplasm] → Undecaprenyl phosphate [cytosol]. Undecaprenyl phosphate transport (cytoplasm to periplasm), no gene assigned.
- ATP + Heptosyl-heptosyl-kdo2-lipidA → ADP + H+ + Phospho-heptosyl-heptosyl-kdo2-lipidA in the cytosol. LPS heptose kinase I (LPS core synthesis), no gene assigned.
- ADP-L-glycero-D-manno-heptose + Phospho-heptosyl-heptosyl-kdo2-lipidA → ADP + H+ + Heptosyl-phospho-heptosyl-heptosyl-kdo2-lipidA in the cytosol. Heptosyltransferase III (LPS core synthesis), encoded by WP_065089558.1.
- ATP + Heptosyl-phospho-heptosyl-heptosyl-kdo2-lipidA → ADP + H+ + Phospho-heptosyl-phospho-heptosyl-heptosyl-kdo2-lipidA in the cytosol. LPS heptose kinase II (LPS core synthesis), no gene assigned.
- CMP-3-deoxy-D-manno-octulosonate + Phospho-heptosyl-phospho-heptosyl-heptosyl-kdo2-lipidA → CMP + H+ + Kdo-phospho-heptosyl-phospho-heptosyl-heptosyl-kdo2-lipidA in the cytosol. 3-deoxy-D-manno-octulosonic acid transferase III (LPS core biosynthesis), no gene assigned.
- DTDP-L-rhamnose + Kdo-phospho-heptosyl-phospho-heptosyl-heptosyl-kdo2-lipidA → DTDP + H+ + Inner core oligosaccharide lipid A (E coli) in the cytosol. Rhamnosyltransferase I (LPS core biosynthesis), no gene assigned.
- Inner core oligosaccharide lipid A (E coli) + UDPglucose → Glucosyl-inner core oligosaccharide lipid A + H+ + UDP in the cytosol. Glucosyltransferase I (LPS core synthesis), encoded by WP_038091438.1.
- Glucosyl-inner core oligosaccharide lipid A + UDPglucose → Galactosyl-glucosyl-inner core oligosaccharide lipid A + H+ + UDP in the cytosol. Galactosyltransferase I (LPS core synthesis), no gene assigned.
- Galactosyl-glucosyl-inner core oligosaccharide lipid A + UDPglucose → Glucosyl-galactosyl-glucosyl-inner core oligosaccharide lipid A + H+ + UDP in the cytosol. Glucosyltransferase II (LPS core synthesis), no gene assigned.
- Glucosyl-galactosyl-glucosyl-inner core oligosaccharide lipid A + UDPglucose → Glucosyl-glucosyl-galactosyl-glucosyl-inner core oligosaccharide lipid A + H+ + UDP in the cytosol. Glucosyltransferase III (LPS core synthesis), no gene assigned.
- ADP-L-glycero-D-manno-heptose + Glucosyl-glucosyl-galactosyl-glucosyl-inner core oligosaccharide lipid A → ADP + Core oligosaccharide lipid A + H+ in the cytosol. Heptosyltransferase IV (LPS core synthesis) (EC 2.4.1.56), no gene assigned.
- ATP [cytosol] + Core oligosaccharide lipid A [cytosol] + H2O [cytosol] → ADP [cytosol] + H+ [cytosol] + Phosphate [cytosol] + Core oligosaccharide lipid A [periplasm]. Core oligosaccharide lipid A transport via ABC system (periplasm), encoded by WP_052063999.1.
- Core oligosaccharide lipid A [periplasm] → Core oligosaccharide lipid A [extracellular space]. Core oligosaccharide lipid A transport via vector (periplasm to extracellular), no gene assigned.
- ATP [cytosol] + H2O [cytosol] + KDO(2)-lipid (A) [cytosol] → ADP [cytosol] + H+ [cytosol] + Phosphate [cytosol] + KDO(2)-lipid (A) [periplasm]. Lipid A transport via ABC system (periplasm), encoded by WP_052063999.1 or WP_065089243.1.
- KDO(2)-lipid (A) [periplasm] → KDO(2)-lipid (A) [extracellular space]. Lipid A transport via vector (periplasm to extracellular), no gene assigned.
- Cis-hexadec-9-enoyl-[acyl-carrier protein] (n-C16:1) + KDO(2)-lipid IV(A) → Acyl carrier protein + KDO(2)-lipid IV(A) with palmitoleoyl in the cytosol. Endotoxin Synthesis (palmitoleoyl ACP), encoded by WP_082954566.1.
- KDO(2)-lipid IV(A) with palmitoleoyl + Myristoyl-ACP (n-C14:0ACP) → Acyl carrier protein + Cold adapted KDO(2)-lipid (A) in the cytosol. Endotoxin Synthesis (myristoyl transferase), encoded by WP_082954387.1.
- ATP [cytosol] + H2O [cytosol] + Cold adapted KDO(2)-lipid (A) [cytosol] → ADP [cytosol] + H+ [cytosol] + Phosphate [cytosol] + Cold adapted KDO(2)-lipid (A) [periplasm]. Lipid (cold) A transport via ABC system (periplasm), encoded by WP_052063999.1.
- Cold adapted KDO(2)-lipid (A) [periplasm] → Cold adapted KDO(2)-lipid (A) [extracellular space]. Cold lipid A transport via vector (periplasm to extracellular), no gene assigned.
- Sedoheptulose 7-phosphate → D-Glycero-D-manno-heptose 7-phosphate in the cytosol. Sedoheptulose 7-phosphate isomerase (EC 5.3.1.28), encoded by WP_038088973.1 or WP_038090123.1.
- ATP + D-Glycero-D-manno-heptose 7-phosphate → ADP + D-Glycero-D-manno-heptose 1,7-bisphosphate + H+ in the cytosol. D-glycero-D-manno-heptose 7-phosphate kinase, encoded by WP_038093708.1.
- D-Glycero-D-manno-heptose 1,7-bisphosphate + H2O → D-Glycero-D-manno-heptose 1-phosphate + Phosphate in the cytosol. D-glycero-D-manno-heptose 1,7-bisphosphate phosphatase, no gene assigned.
- ATP + D-Glycero-D-manno-heptose 1-phosphate + H+ → ADP-D-glycero-D-manno-heptose + Diphosphate in the cytosol. D-glycero-D-manno-hepose 1-phosphate adenyltransferase (EC 2.7.7.70), encoded by WP_038093708.1.
- ADP-D-glycero-D-manno-heptose → ADP-L-glycero-D-manno-heptose in the cytosol. ADP-D-glycero-D-manno-heptose epimerase (EC 5.1.3.20), encoded by WP_038093711.1.
- NAD+ + UDP-D-glucuronate → CO2 + NADH + UDP-4-keto-pyranose in the cytosol. UDP-glucuronate C-4'' decarboxylase (EC 1.1.1.305), no gene assigned.
- L-Glutamate + UDP-4-keto-pyranose ⇌ 2-Oxoglutarate + Uridine 5''-diphospho-{beta}-4-deoxy-4-amino-L-arabinose in the cytosol. UDP-4''-ketopentose:UDP-4-amino-4-deoxy-L-arabinose aminotransferase (EC 2.6.1.87), no gene assigned.
- Undecaprenyl phosphate-4-amino-4-deoxy-L-arabinose [cytosol] → Undecaprenyl phosphate-4-amino-4-deoxy-L-arabinose [periplasm]. Transport (cytoplasm to periplasm), no gene assigned.

Subsystem: Lipopolysaccharide Biosynthesis / Recycling